Organism: Peribacillus butanolivorans PHB-7a, genome GCF_003410415.1 (Bacilli); 10 of 11 orthologous groups of one pathway present.

- Cdd, Cytidine deaminase (COG0295; EC 3.5.4.5): DTO10_RS03480 (WP_053348136.1, 132 aa), DTO10_RS07635 (WP_116821030.1, 141 aa)
  (1) cytidine + H2O + H(+) = uridine + NH4(+). (2) 2'-deoxycytidine + H2O + H(+) = 2'-deoxyuridine + NH4(+)
- SsnA, Cytosine deaminase (COG0402; EC 3.5.4.1): DTO10_RS07485 (WP_098176031.1, 415 aa), DTO10_RS07490 (WP_098176032.1, 415 aa), DTO10_RS07495 (WP_098176033.1, 415 aa), DTO10_RS07505 (WP_116821019.1, 494 aa), DTO10_RS07510 (WP_098176036.1, 502 aa), DTO10_RS07640 (WP_180319950.1, 442 aa)
  cytosine + H2O + H(+) = uracil + NH4(+)
- Upp, Uracil phosphoribosyltransferase (COG0035; EC 2.4.2.9): DTO10_RS10715 (WP_053348481.1, 209 aa)
  UMP + diphosphate = 5-phospho-alpha-D-ribose 1-diphosphate + uracil
- PyrR, Uracil phosphoribosyltransferase (COG2065; EC 2.4.2.9): DTO10_RS20190 (WP_056527097.1, 181 aa)
  UMP + diphosphate = 5-phospho-alpha-D-ribose 1-diphosphate + uracil
- Udk, Uridine kinase (COG0572; EC 2.7.1.48): DTO10_RS03770 (WP_098177864.1, 212 aa), DTO10_RS14450 (WP_116821371.1, 201 aa)
  (1) uridine + ATP = UMP + ADP + H(+). (2) cytidine + ATP = CMP + ADP + H(+)
- DeoA, Thymidine phosphorylase (COG0213; EC 2.4.2.4): DTO10_RS02665 (WP_056525190.1, 434 aa)
  thymidine + phosphate = 2-deoxy-alpha-D-ribose 1-phosphate + thymine
- NrdB, Ribonucleotide reductase beta subunit (COG0208; EC 1.17.4.1): DTO10_RS00390 (WP_098175007.1, 295 aa), DTO10_RS17575 (WP_056531167.1, 350 aa)
  a 2'-deoxyribonucleoside 5'-diphosphate + [thioredoxin]-disulfide + H2O = a ribonucleoside 5'-diphosphate + [thioredoxin]-dithiol
- NrdA, Ribonucleotide reductase alpha subunit (COG0209; EC 1.17.4.1): DTO10_RS03115 (WP_098176744.1, 856 aa), DTO10_RS17580 (WP_116821624.1, 765 aa)
  a 2'-deoxyribonucleoside 5'-diphosphate + [thioredoxin]-disulfide + H2O = a ribonucleoside 5'-diphosphate + [thioredoxin]-dithiol
- Tdk, Thymidine kinase (COG1435; EC 2.7.1.21): DTO10_RS10840 (WP_053348459.1, 201 aa)
  thymidine + ATP = dTMP + ADP + H(+)
- URH1, Pyrimidine-specific ribonucleoside hydrolase (COG1957; EC 3.2.2.8): DTO10_RS07405 (WP_098176020.1, 309 aa), DTO10_RS13595 (WP_098175929.1, 304 aa), DTO10_RS26690 (WP_053346272.1, 309 aa)
  a pyrimidine ribonucleoside + H2O = a pyrimidine nucleobase + D-ribose
Not found in this genome: Udp (COG2820)

Pathway or system: Pyrimidine salvage.
